# RNA biosynthesis > transcriptional regulation > transcription factor (SRS)

Organism: Helianthus annuus
Source: MapMan bin assignment (PLAZA 5.0)

Genes assigned to this bin (12):
- HanXRQChr02g0040141
- HanXRQChr03g0090331
- HanXRQChr04g0106521
- HanXRQChr04g0106531
- HanXRQChr05g0153001
- HanXRQChr09g0260731
- HanXRQChr09g0269401
- HanXRQChr11g0325601
- HanXRQChr12g0374361
- HanXRQChr13g0418401
- HanXRQChr13g0418411
- HanXRQChr14g0438581

Identifier: 15.5.45
Parent bin: RNA biosynthesis > transcriptional regulation
